Organism: Carica papaya
Source: MapMan bin assignment (PLAZA 5.0)

Genes assigned to this bin (2):
- Cpa.g.sc95.66
- Cpa.g.sc8.197

MapMan bin: Protein homeostasis > ubiquitin-proteasome system > 26S proteasome > 19S regulatory particle > ATPase components > regulatory component RPT2
Identifier: 19.2.5.2.1.2
Parent bin: Protein homeostasis > ubiquitin-proteasome system > 26S proteasome > 19S regulatory particle > ATPase components
